A KEGG organism pathway
Organism: Thermococcus cleftensis (Prokaryotes > Archaea > Methanobacteriota > Thermococcus)
Genes are placed on KEGG's reference pathway by orthology. The organism may not use every step.

Reaction sequence 1
(1) L-Aspartate => Iminoaspartate. L-Aspartate + Oxygen <=> Iminoaspartate + Hydrogen peroxide (R00481, EC 1.4.3.16). Catalysed by L-aspartate oxidase: CL1_0800.
(2) Iminoaspartate => Quinolinate. Quinolinate + 2 H2O + Orthophosphate <=> Iminoaspartate + Glycerone phosphate (R04292, EC 2.5.1.72). Catalysed by quinolinate synthase: CL1_0799.
(3) Quinolinate => Nicotinate D-ribonucleotide. Nicotinate D-ribonucleotide + Diphosphate + CO2 <=> Quinolinate + 5-Phospho-alpha-D-ribose 1-diphosphate (R03348, EC 2.4.2.19). Catalysed by nicotinate-nucleotide pyrophosphorylase (carboxylating): CL1_0797.
(4) Nicotinate D-ribonucleotide <=> Deamino-NAD+. ATP + Nicotinate D-ribonucleotide <=> Diphosphate + Deamino-NAD+ (R03005, EC 2.7.7.1). Catalysed by nicotinamide-nucleotide adenylyltransferase: CL1_1539.
(5) Deamino-NAD+ => NAD+. ATP + Deamino-NAD+ + Ammonia <=> AMP + Diphosphate + NAD+ (R00189, EC 6.3.1.5). Catalysed by NAD+ synthase: CL1_0911.

Further reactions
  Maleic acid <=> Fumarate (R01087, EC 5.2.1.1). Catalysed by maleate isomerase: CL1_1658.
  Nicotinate D-ribonucleotide <=> Nicotinate. Nicotinate D-ribonucleotide + Diphosphate + ADP + Orthophosphate <=> Nicotinate + 5-Phospho-alpha-D-ribose 1-diphosphate + ATP + H2O + H+ (R01724, EC 6.3.4.21). Catalysed by nicotinate phosphoribosyltransferase: CL1_1355.
  Nicotinate D-ribonucleotide => Nicotinate D-ribonucleoside. Nicotinate D-ribonucleotide + H2O <=> Nicotinate D-ribonucleoside + Orthophosphate (R03346, EC 3.1.3.5). Catalysed by 5'/3'-nucleotidase: CL1_0017.
  Nicotinamide => Nicotinate. Nicotinamide + H2O <=> Nicotinate + Ammonia (R01268, EC 3.5.1.19). Catalysed by nicotinamidase/pyrazinamidase: CL1_0684.
  Nicotinamide D-ribonucleotide <=> NAD+. ATP + Nicotinamide D-ribonucleotide <=> Diphosphate + NAD+ (R00137, EC 2.7.7.1). Catalysed by nicotinamide-nucleotide adenylyltransferase: CL1_1539.
  NAD+ => NADP+. ATP + NAD+ <=> ADP + NADP+ (R00104, EC 2.7.1.23). Catalysed by NAD+ kinase: CL1_1089.
  NAD+ => Nicotinamide. NAD+ + Histone N6-acetyl-L-lysine + H2O <=> Nicotinamide + Histone-L-lysine + O-Acetyl-ADP-ribose + H+ (R10633, EC 2.3.1.286). Catalysed by NAD-dependent protein deacetylase/lipoamidase: CL1_1871.
  NAD+ => Nicotinamide. NAD+ + Protein N6-acetyl-L-lysine + H2O <=> Nicotinamide + Protein lysine + O-Acetyl-ADP-ribose + H+ (R10634, EC 2.3.1.286). Catalysed by NAD-dependent protein deacetylase/lipoamidase: CL1_1871.
  Nicotinamide D-ribonucleotide => Nicotinamide-beta-riboside. Nicotinamide D-ribonucleotide + H2O <=> Nicotinamide-beta-riboside + Orthophosphate (R02323, EC 3.1.3.5). Catalysed by 5'/3'-nucleotidase: CL1_0017.

Name of this pathway: Nicotinate and nicotinamide metabolism - Thermococcus cleftensis
KEGG pathway thm00760
Class: Metabolism > Metabolism of cofactors and vitamins
